L-cysteine biosynthesis in Marinobacter vinifirmus

Class: Amino-acid biosynthesis. Proteins placed by automatic annotation (unreviewed entries).

Sub-pathway: L-cysteine from L-serine
Step 2 of 2: cysteine synthase (EC 2.5.1.47). Genes: B9Q17_11245 (A0A7Z1DUP2), B9Q17_16470 (A0A7Z1IMM0)
  O-acetyl-L-serine + hydrogen sulfide = L-cysteine + acetate [RHEA:14829]
